Cucsa.219780 targets
Cucumis sativus, PlantRegMap

Method: promoter scan with the factor's binding motif, no further support

Genes with the motif in their promoter (276):
Cucsa.005050, Cucsa.012680, Cucsa.017830, Cucsa.025320, Cucsa.031940, Cucsa.032350, Cucsa.032500, Cucsa.033740, Cucsa.036410, Cucsa.038540, Cucsa.038840, Cucsa.041630, Cucsa.042580, Cucsa.044570, Cucsa.044660, Cucsa.044730, Cucsa.045010, Cucsa.045740, Cucsa.045880, Cucsa.048530, Cucsa.048790, Cucsa.048920, Cucsa.052790, Cucsa.057810, Cucsa.058080,
Cucsa.058610, Cucsa.058670, Cucsa.058950, Cucsa.059560, Cucsa.062930, Cucsa.065420, Cucsa.066270, Cucsa.066640, Cucsa.067200, Cucsa.067330, Cucsa.069370, Cucsa.072600, Cucsa.074600, Cucsa.074610, Cucsa.075430, Cucsa.076420, Cucsa.077060, Cucsa.078460, Cucsa.083270, Cucsa.083320, Cucsa.084830, Cucsa.086350, Cucsa.087930, Cucsa.090760, Cucsa.090970,
Cucsa.091870, Cucsa.094110, Cucsa.095070, Cucsa.095130, Cucsa.095280, Cucsa.096360, Cucsa.098330, Cucsa.098490, Cucsa.099150, Cucsa.099380, Cucsa.101690, Cucsa.101740, Cucsa.101990, Cucsa.102890, Cucsa.102900, Cucsa.103720, Cucsa.105230, Cucsa.105680, Cucsa.105970, Cucsa.106450, Cucsa.106910, Cucsa.108010, Cucsa.108150, Cucsa.108290, Cucsa.108340,
Cucsa.108710, Cucsa.109280, Cucsa.109370, Cucsa.111200, Cucsa.113090, Cucsa.113210, Cucsa.115600, Cucsa.116830, Cucsa.117390, Cucsa.118310, Cucsa.118760, Cucsa.118990, Cucsa.119810, Cucsa.121110, Cucsa.122070, Cucsa.123290, Cucsa.123550, Cucsa.124670, Cucsa.124730, Cucsa.124830, Cucsa.124930, Cucsa.126210, Cucsa.127500, Cucsa.127560, Cucsa.129330,
Cucsa.129390, Cucsa.129610, Cucsa.130060, Cucsa.131900, Cucsa.131910, Cucsa.132310, Cucsa.132350, Cucsa.132990, Cucsa.133340, Cucsa.134710, Cucsa.135490, Cucsa.136060, Cucsa.136260, Cucsa.136360, Cucsa.137430, Cucsa.137440, Cucsa.139050, Cucsa.139490, Cucsa.146550, Cucsa.146830, Cucsa.146930, Cucsa.148540, Cucsa.149520, Cucsa.150150, Cucsa.152720,
Cucsa.153220, Cucsa.154520, Cucsa.154560, Cucsa.158470, Cucsa.160480, Cucsa.160580, Cucsa.161520, Cucsa.164610, Cucsa.164700, Cucsa.166000, Cucsa.166010, Cucsa.166950, Cucsa.167140, Cucsa.168380, Cucsa.169270, Cucsa.176070, Cucsa.176140, Cucsa.176290, Cucsa.176320, Cucsa.176800, Cucsa.180570, Cucsa.181150, Cucsa.184270, Cucsa.192370, Cucsa.193890,
Cucsa.194390, Cucsa.195140, Cucsa.196340, Cucsa.196900, Cucsa.197140, Cucsa.197470, Cucsa.198930, Cucsa.204990, Cucsa.205120, Cucsa.205320, Cucsa.209580, Cucsa.212500, Cucsa.213400, Cucsa.219730, Cucsa.219820, Cucsa.220190, Cucsa.232500, Cucsa.234120, Cucsa.236120, Cucsa.236960, Cucsa.238360, Cucsa.238460, Cucsa.241410, Cucsa.241880, Cucsa.242560,
Cucsa.242690, Cucsa.242730, Cucsa.244460, Cucsa.246940, Cucsa.250510, Cucsa.250940, Cucsa.251240, Cucsa.252180, Cucsa.253410, Cucsa.255150, Cucsa.255290, Cucsa.255810, Cucsa.255940, Cucsa.256550, Cucsa.256680, Cucsa.258000, Cucsa.258120, Cucsa.258660, Cucsa.258940, Cucsa.271640, Cucsa.276050, Cucsa.280240, Cucsa.280450, Cucsa.281060, Cucsa.281570,
Cucsa.282060, Cucsa.283390, Cucsa.284480, Cucsa.285590, Cucsa.285750, Cucsa.285760, Cucsa.285990, Cucsa.286290, Cucsa.286720, Cucsa.288850.2, Cucsa.288860, Cucsa.295070, Cucsa.299710, Cucsa.302320, Cucsa.302710, Cucsa.306550, Cucsa.306970, Cucsa.307210, Cucsa.307810, Cucsa.308060, Cucsa.308780, Cucsa.308970, Cucsa.310540, Cucsa.310810, Cucsa.311490,
Cucsa.312570, Cucsa.312970, Cucsa.313930, Cucsa.319610, Cucsa.320420, Cucsa.321340, Cucsa.321990, Cucsa.322280, Cucsa.322770, Cucsa.325950, Cucsa.325960, Cucsa.327660, Cucsa.328050, Cucsa.330280, Cucsa.334580, Cucsa.338490, Cucsa.338810, Cucsa.340610, Cucsa.341040, Cucsa.341790, Cucsa.341840, Cucsa.343040, Cucsa.348770, Cucsa.349150, Cucsa.349520,
Cucsa.352960, Cucsa.353940, Cucsa.356210, Cucsa.356710, Cucsa.357350, Cucsa.357360, Cucsa.360740, Cucsa.361010, Cucsa.366480, Cucsa.367310, Cucsa.367320, Cucsa.370350, Cucsa.370610, Cucsa.372070, Cucsa.374250, Cucsa.377940, Cucsa.383250, Cucsa.385500, Cucsa.386660, Cucsa.388760, Cucsa.391850, Cucsa.394850, Cucsa.395090, Cucsa.395200, Cucsa.395220,
Cucsa.395890
